One subsystem of Roseitalea-porphyridii (paromita98/RECONSTRUCTION-OF-GENOME-SCALE-METABOLIC-MODEL), a genome-scale metabolic model of Roseitalea porphyridii: 5 reactions and 2 genes.

- ATP + 5-Methylthio-D-ribose -> H+ + ADP + methylthioribose-1-phosphate in the cytosol. ATP:S5-methyl-5-thio-D-ribose 1-phosphotransferase (EC 2.7.1.100), encoded by NZ_CP036532_1_2328494_2327259.
- methylthioribose-1-phosphate <-> methylthioribulose-1-phosphate in the cytosol. 5-Methylthio-5-deoxy-D-ribose-1-phosphate ketol-isomerase (EC 5.3.1.23), encoded by NZ_CP036532_1_2327238_2326150.
- ATP + 5'-deoxyribose -> H+ + ADP + 5-Deoxyribose-1-phosphate in the cytosol. S-methyl-5-thioribose kinase (EC 2.7.1.100), encoded by NZ_CP036532_1_2328494_2327259.
- 5-Deoxyribose-1-phosphate <-> 5-deoxy-D-ribulose-1-phosphate-c0 in the cytosol. S-methyl-5-thioribose-1-phosphate isomerase (EC 5.3.1.23), encoded by NZ_CP036532_1_2327238_2326150.
- 5-deoxy-D-ribulose-1-phosphate-c0 <-> Acetaldehyde + Glycerone-phosphate in the cytosol. 5-deoxyribulose-1-phosphate aldolase (EC 4.1.2.62), no gene assigned.

Genes: NZ_CP036532_1_2328494_2327259, NZ_CP036532_1_2327238_2326150

Subsystem: 5'-deoxyadenosine degradation II